Path2Models BMID000000141923: One carbon pool by folate
Organism: Wolbachia sp. subsp. Drosophila simulans (strain wRi)
24 reactions and 13 genes.
The model assigns no subsystems; reactions are grouped by the KEGG pathway of their KEGG reaction, so a group may be only a fragment of its pathway. Arrows are two-way because the pipeline did not curate directions.

1. 5,10-methylenetetrahydrofolate,NADPH:dUMP C-methyltransferase, EC 2.1.1.148
   H(+) + (6R)-5,10-methylenetetrahydrofolate + dUMP + NADPH ⇌ dTMP + NADP(+) + (6S)-5,6,7,8-tetrahydrofolate  (intracellular)
   Genes: WRi_011720 or MetaCyc_GHAN_1106_MONOMER

2. 5,10-Methylenetetrahydrofolate:dUMP C-methyltransferase, EC 2.1.1.45
   (6R)-5,10-methylenetetrahydrofolate + dUMP ⇌ dTMP + dihydrofolate(2-)  (intracellular)

3. 5,6,7,8-tetrahydrofolate:NAD+ oxidoreductase, EC 1.5.1.3
   H(+) + NADH(2-) + dihydrofolate(2-) ⇌ (6S)-5,6,7,8-tetrahydrofolate + NAD(+)  (intracellular)
   Genes: WRi_008610

4. dihydrofolate:NAD+ oxidoreductase, EC 1.5.1.3
   H(+) + NADH(2-) + folate ⇌ dihydrofolate(2-) + NAD(+)  (intracellular)
   Genes: WRi_008610

5. 5,6,7,8-tetrahydrofolate:NADP+ oxidoreductase, EC 1.5.1.3
   H(+) + dihydrofolate(2-) + NADPH ⇌ NADP(+) + (6S)-5,6,7,8-tetrahydrofolate  (intracellular)
   Genes: WRi_008610 or MetaCyc_GHAN_810_MONOMER

6. dihydrofolate:NADP+ oxidoreductase, EC 1.5.1.3
   H(+) + NADPH + folate ⇌ dihydrofolate(2-) + NADP(+)  (intracellular)
   Genes: WRi_008610

7. 5,10-methylenetetrahydrofolate:NADP+ oxidoreductase, EC 1.5.1.5
   (6R)-5,10-methylenetetrahydrofolate + NADP(+) ⇌ (6R)-5,10-methenyltetrahydrofolate + NADPH  (intracellular)
   Genes: WRi_003750 or MetaCyc_GHAN_348_MONOMER

8. R04326, EC 2.1.2.2
   H2O + N(1)-(5-phospho-D-ribosyl)glycinamide(1-) + (6R)-5,10-methenyltetrahydrofolate ⇌ 2 H(+) + N(2)-formyl-N(1)-(5-phospho-D-ribosyl)glycinamide(2-) + (6S)-5,6,7,8-tetrahydrofolate  (intracellular)
   Genes: WRi_006060

9. 10-Formyltetrahydrofolate:5'-phosphoribosylglycinamide formyltransferase, EC 2.1.2.2
   H(+) + N(2)-formyl-N(1)-(5-phospho-D-ribosyl)glycinamide(2-) + (6S)-5,6,7,8-tetrahydrofolate ⇌ 10-formyltetrahydrofolate(2-) + N(1)-(5-phospho-D-ribosyl)glycinamide(1-)  (intracellular)
   Genes: WRi_006060 or WRi_008310 or MetaCyc_GHAN_567_MONOMER

10. 10-Formyltetrahydrofolate:5'-phosphoribosyl-5-amino-4-imidazolecarboxamide formyltransferase, EC 2.1.2.3
   10-formyltetrahydrofolate(2-) + 5-amino-1-(5-phospho-D-ribosyl)imidazole-4-carboxamide(2-) ⇌ 5-formamido-1-(5-phospho-D-ribosyl)imidazole-4-carboxamide(2-) + (6S)-5,6,7,8-tetrahydrofolate  (intracellular)
   Genes: WRi_008310 or WRi_006060 or MetaCyc_GHAN_783_MONOMER

11. 5,10-Methylenetetrahydrofolate:glycine hydroxymethyltransferase, EC 2.1.2.1
   (6R)-5,10-methylenetetrahydrofolate + H2O + glycine ⇌ L-serine + (6S)-5,6,7,8-tetrahydrofolate  (intracellular)
   Genes: WRi_010650 or MetaCyc_GHAN_1003_MONOMER

12. 10-Formyltetrahydrofolate:L-methionyl-tRNA N-formyltransferase, EC 2.1.2.9
   (6S)-5,6,7,8-tetrahydrofolate + N-formylmethionyl-tRNA(fMet) ⇌ 10-formyltetrahydrofolate(2-) + Met-tRNA(Met)  (intracellular)
   Genes: WRi_008300

13. 5,10-Methenyltetrahydrofolate 5-hydrolase (decyclizing), EC 3.5.4.9, 6.3.4.3
   H2O + (6R)-5,10-methenyltetrahydrofolate ⇌ H(+) + 10-formyltetrahydrofolate(2-)  (intracellular)
   Genes: WRi_003750 or MetaCyc_GHAN_348_MONOMER

14. Formate:tetrahydrofolate ligase (ADP-forming), EC 3.5.4.9, 6.3.4.3
   ATP + formate + (6S)-5,6,7,8-tetrahydrofolate ⇌ 10-formyltetrahydrofolate(2-) + ADP + phosphate  (intracellular)
   Genes: WRi_006060 or WRi_008310

15. 10-Formyltetrahydrofolate amidohydrolase, EC 3.5.1.10
   H2O + 10-formyltetrahydrofolate(2-) ⇌ H(+) + formate + (6S)-5,6,7,8-tetrahydrofolate  (intracellular)

16. 5,6,7,8-tetrahydrofolate:NAD+ oxidoreductase, EC 1.5.1.3
   2 H(+) + 2 NADH(2-) + folate ⇌ (6S)-5,6,7,8-tetrahydrofolate + 2 NAD(+)  (intracellular)
   Genes: WRi_008610

17. 5,10-methylenetetrahydrofolate:NAD+ oxidoreductase, EC 1.5.1.15, 1.5.1.5
   (6R)-5,10-methylenetetrahydrofolate + NAD(+) ⇌ NADH(2-) + (6R)-5,10-methenyltetrahydrofolate  (intracellular)
   Genes: WRi_003750 or MetaCyc_GHAN_348_MONOMER

18. 5-methyltetrahydrofolate:NAD+ oxidoreductase, EC 1.5.1.20
   H(+) + NADH(2-) + (6R)-5,10-methylenetetrahydrofolate ⇌ 5-methyltetrahydrofolate(2-) + NAD(+)  (intracellular)

19. Trimethylsulfonium:tetrahydrofolate N-methyltransferase, EC 2.1.1.19
   H(+) + 5-methyltetrahydrofolate(2-) + dimethyl sulfide ⇌ trimethylsulfonium + (6S)-5,6,7,8-tetrahydrofolate  (intracellular)

20. 5,6,7,8-tetrahydrofolate:NADP+ oxidoreductase, EC 1.5.1.3
   2 H(+) + 2 NADPH + folate ⇌ 2 NADP(+) + (6S)-5,6,7,8-tetrahydrofolate  (intracellular)
   Genes: WRi_008610

21. 5,10-Methylenetetrahydrofolate:D-alanine 2-hydroxymethyltransferase, EC 2.1.2.7
   D-alanine zwitterion + (6R)-5,10-methylenetetrahydrofolate + H2O ⇌ 2-methylserine zwitterion + (6S)-5,6,7,8-tetrahydrofolate  (intracellular)
   Genes: WRi_010650

22. S-aminomethyldihydrolipoylprotein:(6S)-tetrahydrofolate aminomethyltransferase (ammonia-forming), EC 2.1.2.10
   NH4(+) + dihydrolipoylprotein + (6R)-5,10-methylenetetrahydrofolate ⇌ (6S)-5,6,7,8-tetrahydrofolate + S(8)-aminomethyldihydrolipoylprotein  (intracellular)
   Genes: WRi_010650

23. 5-Methyltetrahydrofolate:L-homocysteine S-methyltransferase, EC 2.1.1.13, 2.1.1.14
   L-methionine zwitterion + (6S)-5,6,7,8-tetrahydrofolate ⇌ homocysteine zwitterion + 5-methyltetrahydrofolate(2-)  (intracellular)

24. 5-methyltetrahydrofolate:ferredoxin oxidoreductase, EC 1.5.7.1
   2 H(+) + 2 reduced ferredoxin + (6R)-5,10-methylenetetrahydrofolate ⇌ 2 oxidized ferredoxin + 5-methyltetrahydrofolate(2-)  (intracellular)